Organism: Ramlibacter pinisoli. Proteins placed by automatic annotation (unreviewed entries).

Member: UDP-glucose--hexose-1-phosphate uridylyltransferase (EC 2.7.7.12). Genes: galT (GON04_13330, A0A6N8IUA5)
  alpha-D-galactose 1-phosphate + UDP-alpha-D-glucose = alpha-D-glucose 1-phosphate + UDP-alpha-D-galactose [RHEA:13989]
Member: UDP-glucose 4-epimerase (EC 5.1.3.2). Genes: galE (GON04_14575, A0A6N8IXH2)
  UDP-alpha-D-glucose = UDP-alpha-D-galactose [RHEA:22168]

Pathway: galactose metabolism (carbohydrate metabolism) in Ramlibacter pinisoli.
